Teichoic acid biosynthesis - Pedobacter cryoconitis
KEGG pathway pcm00552
Organism: Pedobacter cryoconitis (Prokaryotes > Bacteria > Bacteroidota > Pedobacter)
Projected from a reference pathway through KEGG orthologs, so not all of it need apply to this organism.
Class: Metabolism > Glycan biosynthesis and metabolism

Teichoic acids (TAs) are a class of cell surface glycopolymers found in the cell wall of Gram-positive bacteria. They are anionic polymers consisting of glycerol phosphate (GroP) or ribitol phosphate (RboP) repeat units linked by phosphodiester bonds. There are two types of teichoic acids: wall teichoic acid (WTA), which is attached to peptidoglycan by a disaccharide linkage unit, and lipoteichoic acid (LTA), which is attached to the plasma membrane by the Glc-DAG anchor. The repat units of both WTA and LTA may further be modified by glycosyl residues and/or D-alanine esters, generating structural variations.

## Reactions
* di-trans,poly-cis-Undecaprenyl diphosphate => di-trans,poly-cis-Undecaprenyl phosphate. di-trans,poly-cis-Undecaprenyl diphosphate + H2O <=> di-trans,poly-cis-Undecaprenyl phosphate + Orthophosphate (R05627, EC 3.6.1.27). Catalysed by undecaprenyl-diphosphatase: AY601_4856.
* UDP-N-acetyl-D-glucosamine + di-trans,poly-cis-Undecaprenyl phosphate => N-Acetyl-alpha-D-glucosaminyl-diphospho-ditrans,octacis-undecaprenol. UDP-N-acetyl-D-glucosamine + di-trans,poly-cis-Undecaprenyl phosphate <=> N-Acetyl-alpha-D-glucosaminyl-diphospho-ditrans,octacis-undecaprenol + UMP (R12859, EC 2.7.8.33). Catalysed by UDP-GlcNAc:undecaprenyl-phosphate/decaprenyl-phosphate GlcNAc-1-phosphate transferase: AY601_4421.

## Other genes on the map
* AY601_0187: LytR/CpsA family transcriptional attenuator [K01005; EC 2.7.8.-]
